Tricarboxylic acid cycle in Desulforamulus putei DSM 12395

Class: Carbohydrate metabolism. Proteins placed by automatic annotation (unreviewed entries).

Sub-pathway: succinate from succinyl-CoA (ligase route)
Step 1 of 1: succinate--CoA ligase (ADP-forming) (EC 6.2.1.5); succinate--CoA ligase (GDP-forming) (EC 6.2.1.4). Genes: sucC (SAMN02745133_00290, A0A1M4SZK5), sucD (SAMN02745133_00291, A0A1M4SZN6)
  succinate + ATP + CoA = succinyl-CoA + ADP + phosphate [RHEA:17661]
  GTP + succinate + CoA = succinyl-CoA + GDP + phosphate [RHEA:22120]
